MapMan bin: Multi-process regulation > circadian clock system > evening element regulation > Evening Complex (EC)
Species: Magnolia biondii
Database: MapMan bin assignment (PLAZA 5.0)
Identifier: 27.1.6.3
Parent bin: Multi-process regulation > circadian clock system > evening element regulation
Child terms with annotated genes: Multi-process regulation > circadian clock system > evening element regulation > Evening Complex (EC) > component LUX (3); Multi-process regulation > circadian clock system > evening element regulation > Evening Complex (EC) > component ELF3 (2); Multi-process regulation > circadian clock system > evening element regulation > Evening Complex (EC) > component ELF4 (4)

Multi-process regulation > circadian clock system > evening element regulation > Evening Complex (EC) > component LUX (3):
- MBI05_g35627_MAGBIO
- MBI05_g38474_MAGBIO
- MBI14_g08027_MAGBIO

Multi-process regulation > circadian clock system > evening element regulation > Evening Complex (EC) > component ELF3 (2):
- MBI04_g12187_MAGBIO
- MBI01_g16594_MAGBIO

Multi-process regulation > circadian clock system > evening element regulation > Evening Complex (EC) > component ELF4 (4):
- MBI05_g05305_MAGBIO
- MBI13_g11354_MAGBIO
- MBI13_g47638_MAGBIO
- MBI19_g11843_MAGBIO
